Glycine, serine and threonine metabolism - Pseudomonas ogarae SWRI108
KEGG pathway pza00260
Organism: Pseudomonas ogarae SWRI108 (Prokaryotes > Bacteria > other Gammaproteobacteria > Pseudomonas)
Projected from a reference pathway through KEGG orthologs, so not all of it need apply to this organism.
Class: Metabolism > Amino acid metabolism

Serine is derived from 3-phospho-D-glycerate, an intermediate of glycolysis, and glycine is derived from serine. Threonine is an essential amino acid, which animals cannot synthesize. In bacteria and plants, threonine is derived from aspartate.

Betaine degradation, bacteria, betaine => pyruvate (module M00975, complete in this genome):
1) Betaine => N,N-Dimethylglycine. Betaine + NADH + H+ + Oxygen <=> N,N-Dimethylglycine + NAD+ + Formaldehyde + H2O (R13016, EC 1.14.13.251). Catalysed by glycine betaine monooxygenase A: HU749_019205, HU749_019325, gbcA (HU749_027610); glycine betaine monooxygenase B: HU749_019330, gbcB (HU749_027605).
2) N,N-Dimethylglycine => Sarcosine. N,N-Dimethylglycine + 2 Oxidized ferredoxin + H2O <=> Sarcosine + Formaldehyde + 2 Reduced ferredoxin + 2 H+ (R13028, EC 1.5.7.3). Catalysed by N,N-dimethylglycine/sarcosine dehydrogenase: dgcA (HU749_027645); N,N-dimethylglycine/sarcosine dehydrogenase ferredoxin subunit: dgcB (HU749_027640); N,N-dimethylglycine/sarcosine catabolism electron transfer flavoprotein subunit alpha: HU749_027635; N,N-dimethylglycine/sarcosine catabolism electron transfer flavoprotein subunit beta: HU749_027630.
3) Sarcosine => Glycine. Sarcosine + H2O + Oxygen <=> Glycine + Formaldehyde + Hydrogen peroxide (R00610, EC 1.5.3.1). Catalysed by sarcosine oxidase, subunit alpha: HU749_012760, HU749_027575; sarcosine oxidase, subunit beta: HU749_012770, HU749_027585; sarcosine oxidase, subunit delta: HU749_012765, HU749_027580; sarcosine oxidase, subunit gamma: HU749_012755, HU749_027570. Alternatively: Sarcosine + Tetrahydrofolate + Oxygen <=> Glycine + 5,10-Methylenetetrahydrofolate + Hydrogen peroxide (R12967, EC 1.5.3.24). Catalysed by sarcosine oxidase, subunit alpha: HU749_012760, HU749_027575; sarcosine oxidase, subunit beta: HU749_012770, HU749_027585; sarcosine oxidase, subunit delta: HU749_012765, HU749_027580; sarcosine oxidase, subunit gamma: HU749_012755, HU749_027570. Alternatively: Sarcosine + 2 Oxidized ferredoxin + H2O <=> Glycine + Formaldehyde + 2 Reduced ferredoxin + 2 H+ (R13029, EC 1.5.7.3). Catalysed by N,N-dimethylglycine/sarcosine dehydrogenase: dgcA; N,N-dimethylglycine/sarcosine dehydrogenase ferredoxin subunit: dgcB; N,N-dimethylglycine/sarcosine catabolism electron transfer flavoprotein subunit alpha: HU749_027635; N,N-dimethylglycine/sarcosine catabolism electron transfer flavoprotein subunit beta: HU749_027630.
4) Glycine <=> L-Serine. 5,10-Methylenetetrahydrofolate + Glycine + H2O <=> Tetrahydrofolate + L-Serine (R00945, EC 2.1.2.1). Catalysed by glycine hydroxymethyltransferase: HU749_020340, HU749_024690, HU749_025730, HU749_027590.
5) L-Serine => Pyruvate. L-Serine <=> Pyruvate + Ammonia (R00220, EC 4.3.1.17, 4.3.1.19). Catalysed by L-serine dehydratase: HU749_023335, HU749_027715; threonine dehydratase: ilvA (HU749_002190), HU749_013810, ilvA (HU749_014625), eutB (HU749_024505).

Threonine biosynthesis, aspartate => homoserine => threonine (module M00018, complete in this genome):
1) L-Aspartate => 4-Phospho-L-aspartate. ATP + L-Aspartate <=> ADP + 4-Phospho-L-aspartate (R00480, EC 2.7.2.4). Catalysed by aspartate kinase: HU749_022770.
2) 4-Phospho-L-aspartate => L-Aspartate 4-semialdehyde. L-Aspartate 4-semialdehyde + Orthophosphate + NADP+ <=> 4-Phospho-L-aspartate + NADPH + H+ (R02291, EC 1.2.1.11). Catalysed by aspartate-semialdehyde dehydrogenase: HU749_000750, asd (HU749_020235).
3) L-Aspartate 4-semialdehyde <=> L-Homoserine. L-Homoserine + NAD+ <=> L-Aspartate 4-semialdehyde + NADH + H+ (R01773, EC 1.1.1.3). Catalysed by homoserine dehydrogenase: HU749_006220, HU749_014955, HU749_026390. Alternatively: L-Homoserine + NADP+ <=> L-Aspartate 4-semialdehyde + NADPH + H+ (R01775, EC 1.1.1.3). Catalysed by homoserine dehydrogenase: HU749_006220, HU749_014955, HU749_026390.
4) L-Homoserine => O-Phospho-L-homoserine. ATP + L-Homoserine <=> ADP + O-Phospho-L-homoserine (R01771, EC 2.7.1.39). Catalysed by phosphoserine / homoserine phosphotransferase: thrH (HU749_020845); homoserine kinase type II: HU749_001045.
5) O-Phospho-L-homoserine => L-Threonine. O-Phospho-L-homoserine + H2O <=> L-Threonine + Orthophosphate (R01466, EC 4.2.3.1). Catalysed by threonine synthase: thrC (HU749_006225), thrC (HU749_014945), thrC (HU749_024685), thrC (HU749_026400).

Ectoine degradation, ectoine => aspartate (module M00919, complete in this genome):
1) Ectoine => N(alpha)-Acetyl-L-2,4-diaminobutyrate. Ectoine + H2O <=> N(alpha)-Acetyl-L-2,4-diaminobutyrate (R09800, EC 3.5.4.44). Catalysed by ectoine hydrolase: doeA (HU749_024495).
2) N(alpha)-Acetyl-L-2,4-diaminobutyrate => L-2,4-Diaminobutanoate. N(alpha)-Acetyl-L-2,4-diaminobutyrate + H2O <=> L-2,4-Diaminobutanoate + Acetate (R09801, EC 3.5.1.125). Catalysed by N2-acetyl-L-2,4-diaminobutanoate deacetylase: doeB (HU749_024490).
3) L-2,4-Diaminobutanoate => L-Aspartate 4-semialdehyde. L-Glutamate + L-Aspartate 4-semialdehyde <=> 2-Oxoglutarate + L-2,4-Diaminobutanoate (R06977, EC 2.6.1.76). Catalysed by diaminobutyrate-2-oxoglutarate transaminase: HU749_009985, HU749_013530; L-2,4-diaminobutyrate transaminase: HU749_024475.
4) L-Aspartate 4-semialdehyde => L-Aspartate. L-Aspartate 4-semialdehyde + NAD+ + H2O <=> L-Aspartate + NADH + H+ (R09805, EC 1.2.1.-). Catalysed by aspartate-semialdehyde dehydrogenase: HU749_024480.

Serine biosynthesis, glycerate-3P => serine (module M00020, complete in this genome):
1) 3-Phospho-D-glycerate <=> 3-Phosphonooxypyruvate. 3-Phospho-D-glycerate + NAD+ <=> 3-Phosphonooxypyruvate + NADH + H+ (R01513, EC 1.1.1.95). Catalysed by D-3-phosphoglycerate dehydrogenase / 2-oxoglutarate reductase: serA (HU749_002220).
2) 3-Phosphonooxypyruvate <=> O-Phospho-L-serine. O-Phospho-L-serine + 2-Oxoglutarate <=> 3-Phosphonooxypyruvate + L-Glutamate (R04173, EC 2.6.1.52). Catalysed by phosphoserine aminotransferase: serC (HU749_009345).
3) O-Phospho-L-serine => L-Serine. O-Phospho-L-serine + H2O <=> L-Serine + Orthophosphate (R00582, EC 3.1.3.3). Catalysed by phosphoserine phosphatase: serB (HU749_003675); phosphoserine / homoserine phosphotransferase: thrH.

Betaine biosynthesis, choline => betaine (module M00555, complete in this genome):
1) Choline => Betaine aldehyde. Choline + Acceptor <=> Betaine aldehyde + Reduced acceptor (R01025, EC 1.1.99.1). Catalysed by choline dehydrogenase: betA (HU749_027745).
2) Betaine aldehyde => Betaine. Betaine aldehyde + NAD+ + H2O <=> Betaine + NADH + 2 H+ (R02565, EC 1.2.1.8). Catalysed by betaine-aldehyde dehydrogenase: HU749_023720, betB (HU749_027740). Alternatively: Betaine aldehyde + NADP+ + H2O <=> Betaine + NADPH + 2 H+ (R02566, EC 1.2.1.8). Catalysed by betaine-aldehyde dehydrogenase: HU749_023720, betB.

Glycine cleavage system (module M00621, complete in this genome):
1) Glycine + Lipoylprotein <=> [Protein]-S8-aminomethyldihydrolipoyllysine + CO2 (R03425, EC 1.4.4.2). Catalysed by glycine cleavage system P protein (glycine dehydrogenase): gcvP (HU749_023330).
2) [Protein]-S8-aminomethyldihydrolipoyllysine + Tetrahydrofolate <=> Dihydrolipoylprotein + 5,10-Methylenetetrahydrofolate + Ammonia (R04125, EC 2.1.2.10). Catalysed by glycine cleavage system T protein (aminomethyltransferase): HU749_012825, HU749_012840, gcvT (HU749_023340), gcvT (HU749_028710).
3) Dihydrolipoylprotein => Lipoylprotein. Dihydrolipoylprotein + NAD+ <=> Lipoylprotein + NADH + H+ (R03815, EC 1.8.1.4). Catalysed by dihydrolipoyl dehydrogenase: lpdA (HU749_000720), lpdA (HU749_018165), lpdA (HU749_021815).
4) From the substrate of step 2: Glycine + Tetrahydrofolate => Ammonia + 5,10-Methylenetetrahydrofolate. Glycine + Tetrahydrofolate + NAD+ <=> 5,10-Methylenetetrahydrofolate + Ammonia + CO2 + NADH + H+ (R01221, EC 1.4.1.27). Catalysed by glycine cleavage system P protein (glycine dehydrogenase): gcvP; dihydrolipoyl dehydrogenase: lpdA; glycine cleavage system T protein (aminomethyltransferase): HU749_012825, HU749_012840, gcvT; glycine cleavage system H protein: gcvH (HU749_023325), gcvH (HU749_028705).

Further reactions:
* 5-Hydroxyectoine <=> (2S,3S)-2-Acetamido-3-hydroxy-4-aminobutyrate. 5-Hydroxyectoine + H2O <=> (2S,3S)-2-Acetamido-3-hydroxy-4-aminobutyrate (R13638, EC 3.5.4.44). Catalysed by ectoine hydrolase: doeA.
* (2S,3S)-2-Acetamido-3-hydroxy-4-aminobutyrate => 4-Amino-L-allothreonine. (2S,3S)-2-Acetamido-3-hydroxy-4-aminobutyrate + H2O <=> 4-Amino-L-allothreonine + Acetate (R13639, EC 3.5.1.125). Catalysed by N2-acetyl-L-2,4-diaminobutanoate deacetylase: doeB.
* L-Threonine <=> Glycine. L-Threonine <=> Glycine + Acetaldehyde (R00751, EC 4.1.2.48). Catalysed by threonine aldolase: ltaE (HU749_022780), HU749_027600.
* Aminoacetone => Methylglyoxal. Aminoacetone + H2O + Oxygen <=> Methylglyoxal + Ammonia + Hydrogen peroxide (R02529, EC 1.4.3.4). Catalysed by monoamine oxidase: HU749_027970.
* Glycine <=> L-Allothreonine. L-Allothreonine <=> Glycine + Acetaldehyde (R06171, EC 4.1.2.48). Catalysed by threonine aldolase: ltaE, HU749_027600.
* L-Allothreonine => L-2-Amino-3-oxobutanoic acid. L-Allothreonine + NADP+ <=> L-2-Amino-3-oxobutanoic acid + NADPH + H+ (R10851, EC 1.1.1.381). Catalysed by 3-hydroxy acid dehydrogenase / malonic semialdehyde reductase: HU749_003945.
* L-Threonine => 2-Oxobutanoate. L-Threonine <=> 2-Oxobutanoate + Ammonia (R00996, EC 4.3.1.19). Catalysed by threonine dehydratase: ilvA, HU749_013810, eutB.
* L-Serine => Phosphatidylserine. CDP-diacylglycerol + L-Serine <=> CMP + Phosphatidylserine (R01800, EC 2.7.8.8). Catalysed by CDP-diacylglycerol---serine O-phosphatidyltransferase: pssA (HU749_015935); CDP-diacylglycerol---serine O-phosphatidyltransferase: pssA (HU749_025235).
* L-Serine => L-Tryptophan. L-Serine + Indoleglycerol phosphate <=> L-Tryptophan + D-Glyceraldehyde 3-phosphate + H2O (R02722, EC 4.2.1.20). Catalysed by tryptophan synthase alpha chain: trpA (HU749_001620); tryptophan synthase beta chain: trpB (HU749_001615).
* D-Glycerate <=> Hydroxypyruvate. D-Glycerate + NAD+ <=> Hydroxypyruvate + NADH + H+ (R01388, EC 1.1.1.29, 1.1.1.81). Catalysed by glycerate dehydrogenase: HU749_005645; glyoxylate/hydroxypyruvate/2-ketogluconate reductase: HU749_024615; glyoxylate/hydroxypyruvate reductase: HU749_018575.
* D-Glycerate <=> Hydroxypyruvate. D-Glycerate + NADP+ <=> Hydroxypyruvate + NADPH + H+ (R01392, EC 1.1.1.79, 1.1.1.81). Catalysed by glyoxylate/hydroxypyruvate/2-ketogluconate reductase: HU749_024615; glyoxylate/hydroxypyruvate reductase: HU749_018575.
* D-Glycerate => 2-Phospho-D-glycerate. D-Glycerate + ATP <=> 2-Phospho-D-glycerate + ADP (R08572, EC 2.7.1.165). Catalysed by glycerate 2-kinase: HU749_018245; glycerate 2-kinase: HU749_021915.
* 2-Phospho-D-glycerate <=> 3-Phospho-D-glycerate (R01518, EC 5.4.2.12). Catalysed by 2,3-bisphosphoglycerate-independent phosphoglycerate mutase: gpmI (HU749_002745).

Compounds on the reference map, across all species:
CO2; Ammonia; Pyruvate; Glycine; Glyoxylate; L-Aspartate; L-Serine; L-Tryptophan; L-Cysteine; Tetrahydrofolate; 2-Oxobutanoate; Choline; 5,10-Methylenetetrahydrofolate; Hydroxypyruvate; L-Threonine; 3-Phospho-D-glycerate; Sarcosine; D-Glycerate; L-Homoserine; Creatine; 5-Aminolevulinate; L-Aspartate 4-semialdehyde; Methylglyoxal; Betaine aldehyde; Guanidinoacetate; 2-Phospho-D-glycerate; Betaine; D-Serine; 1,3-Diaminopropane; O-Phospho-L-serine; N,N-Dimethylglycine; O-Phospho-L-homoserine; [Protein]-S8-aminomethyldihydrolipoyllysine; Aminoacetone; Lipoylprotein; L-Cystathionine; Phosphatidylserine; Dihydrolipoylprotein; 4-Phospho-L-aspartate; (R)-1-Aminopropan-2-ol; 3-Phosphonooxypyruvate; L-2,4-Diaminobutanoate; L-2-Amino-3-oxobutanoic acid; L-Allothreonine; Ectoine; N(gamma)-Acetyldiaminobutyrate; 5-Hydroxyectoine; N(alpha)-Acetyl-L-2,4-diaminobutyrate

Modules complete in this genome:
* Serine biosynthesis, glycerate-3P => serine (M00020)
* Threonine biosynthesis, aspartate => homoserine => threonine (M00018)
* Betaine biosynthesis, choline => betaine (M00555)
* Glycine cleavage system (M00621)
* Betaine degradation, bacteria, betaine => pyruvate (M00975)
* Ectoine degradation, ectoine => aspartate (M00919)

Related pathways:
* Glycolysis / Gluconeogenesis; Citrate cycle (TCA cycle); Purine metabolism; Alanine, aspartate and glutamate metabolism; Cysteine and methionine metabolism; Valine, leucine and isoleucine biosynthesis; Lysine biosynthesis; Arginine and proline metabolism; Cyanoamino acid metabolism; D-Amino acid metabolism; Glycerophospholipid metabolism; Pyruvate metabolism; Glyoxylate and dicarboxylate metabolism; Propanoate metabolism; Methane metabolism; Porphyrin metabolism; Sulfur metabolism
